Organism: Aliivibrio wodanis. Proteins placed by automatic annotation (unreviewed entries).

Member: N-acetylglucosamine kinase (EC 2.7.1.59). Genes: nagK (AWOD_I_1235, A0A090KIF7)
  N-acetyl-D-glucosamine + ATP = N-acetyl-D-glucosamine 6-phosphate + ADP + H(+) [RHEA:17417]
Member: anhydro-N-acetylmuramic acid kinase (EC 2.7.1.170). Genes: anmK (AWOD_II_0543, A0A090ICF7)
  1,6-anhydro-N-acetyl-beta-muramate + ATP + H2O = N-acetyl-D-muramate 6-phosphate + ADP + H(+) [RHEA:24952]
Member: N-acetylmuramic acid 6-phosphate etherase (EC 4.2.1.126). Genes: murQ (AWOD_I_1106, A0A090ILJ2)
  N-acetyl-D-muramate 6-phosphate + H2O = N-acetyl-D-glucosamine 6-phosphate + (R)-lactate [RHEA:26410]
Member: UDP-N-acetylmuramate L-alanyl-gamma-D-glutamyl-meso-2,6-diaminoheptanedioate ligase (EC 6.3.2.45). Genes: mpl (AWOD_I_2413, A0A090IPL3)
  UDP-N-acetyl-alpha-D-muramate + L-alanyl-gamma-D-glutamyl-meso-2,6-diaminopimelate + ATP = UDP-N-acetyl-alpha-D-muramoyl-L-alanyl-gamma-D-glutamyl-meso-2,6-diaminopimelate + ADP + phosphate + H(+) [RHEA:29563]
Other members. Genes: nagZ (AWOD_II_0544, A0A090I678)

Pathway: peptidoglycan recycling (cell wall biogenesis) in Aliivibrio wodanis.
